Pentose phosphate pathway in Neolamprologus brichardi

Class: Carbohydrate degradation. Proteins placed by automatic annotation (unreviewed entries).

Sub-pathway: D-glyceraldehyde 3-phosphate and beta-D-fructose 6-phosphate from D-ribose 5-phosphate and D-xylulose 5-phosphate (non-oxidative stage)
Step 2 of 3: transaldolase (EC 2.2.1.2). Genes: ENSNBRG00000019728.1 (A0A3Q4N375)
  D-sedoheptulose 7-phosphate + D-glyceraldehyde 3-phosphate = D-erythrose 4-phosphate + beta-D-fructose 6-phosphate [RHEA:17053]

Sub-pathway: D-ribulose 5-phosphate from D-glucose 6-phosphate (oxidative stage)
Step 1 of 3: glucose-6-phosphate dehydrogenase (NADP(+)) (EC 1.1.1.49); glucose-6-phosphate dehydrogenase [NAD(P)(+)] (EC 1.1.1.363). Genes: ENSNBRG00000014667.1 (A0A3Q4H8F1), ENSNBRG00000022998.1 (A0A3Q4IEV0)
  D-glucose 6-phosphate + NADP(+) = 6-phospho-D-glucono-1,5-lactone + NADPH + H(+) [RHEA:15841]
Step 2 of 3: 6-phosphogluconolactonase (EC 3.1.1.31). Genes: ENSNBRG00000000066.1 (A0A3Q4FXH2)
  6-phospho-D-glucono-1,5-lactone + H2O = 6-phospho-D-gluconate + H(+) [RHEA:12556]
Step 3 of 3: phosphogluconate dehydrogenase (NADP(+)-dependent, decarboxylating) (EC 1.1.1.44). Genes: ENSNBRG00000006737.1 (A0A3Q4GHF3)
  6-phospho-D-gluconate + NADP(+) = D-ribulose 5-phosphate + CO2 + NADPH [RHEA:10116]

Not placed at a step:
Other members. Genes: ENSNBRG00000019023.1 (A0A3Q4HRJ8), ENSNBRG00000023943.1 (A0A3Q4IAY0)
